A KEGG organism pathway
Organism: Winslowiella toletana (Prokaryotes > Bacteria > Enterobacteria > Winslowiella)
The steps and any description are KEGG's general ones. This genome's genes are matched to them by orthology.

[Reaction sequence 1]
1. UDP-glucose => UDP-glucuronate. UDP-glucose + H2O + 2 NAD+ <=> UDP-glucuronate + 2 NADH + 2 H+ (R00286, EC 1.1.1.22). Catalysed by UDPglucose 6-dehydrogenase: RIN69_12695.
2. UDP-glucuronate => UDP-L-Ara4O. UDP-glucuronate + NAD+ <=> UDP-L-Ara4O + CO2 + NADH + H+ (R07658, EC 1.1.1.305). Catalysed by UDP-4-amino-4-deoxy-L-arabinose formyltransferase / UDP-glucuronic acid dehydrogenase (UDP-4-keto-hexauronic acid decarboxylating): arnA (RIN69_06590).
3. UDP-L-Ara4O => UDP-L-Ara4N. UDP-L-Ara4O + L-Glutamate <=> UDP-L-Ara4N + 2-Oxoglutarate (R07659, EC 2.6.1.87). Catalysed by UDP-4-amino-4-deoxy-L-arabinose-oxoglutarate aminotransferase: arnB (RIN69_06580).
4. UDP-L-Ara4N => UDP-L-Ara4FN. 10-Formyltetrahydrofolate + UDP-L-Ara4N <=> Tetrahydrofolate + UDP-L-Ara4FN (R07660, EC 2.1.2.13). Catalysed by UDP-4-amino-4-deoxy-L-arabinose formyltransferase / UDP-glucuronic acid dehydrogenase (UDP-4-keto-hexauronic acid decarboxylating): arnA.
5. UDP-L-Ara4FN => Undecaprenyl phosphate alpha-L-Ara4FN. UDP-L-Ara4FN + di-trans,poly-cis-Undecaprenyl phosphate <=> Undecaprenyl phosphate alpha-L-Ara4FN + UDP (R07661, EC 2.4.2.53). Catalysed by undecaprenyl-phosphate 4-deoxy-4-formamido-L-arabinose transferase: arnC (RIN69_06585).
6. Undecaprenyl phosphate alpha-L-Ara4FN => Undecaprenyl phosphate alpha-L-Ara4N. Undecaprenyl phosphate alpha-L-Ara4FN + H2O <=> Undecaprenyl phosphate alpha-L-Ara4N + Formate (R07662, EC 3.5.1.-). Catalysed by undecaprenyl phosphate-alpha-L-ara4FN deformylase: arnD (RIN69_06595).

[Reaction sequence 2]
1. Sedoheptulose 7-phosphate <=> D-glycero-beta-D-manno-Heptose 7-phosphate (R05645, EC 5.3.1.28). Catalysed by D-sedoheptulose 7-phosphate isomerase: lpcA (RIN69_04985).
2. D-glycero-beta-D-manno-Heptose 7-phosphate => D-glycero-beta-D-manno-Heptose 1,7-bisphosphate. ATP + D-glycero-beta-D-manno-Heptose 7-phosphate <=> ADP + D-glycero-beta-D-manno-Heptose 1,7-bisphosphate (R05646, EC 2.7.1.167). Catalysed by D-beta-D-heptose 7-phosphate kinase / D-beta-D-heptose 1-phosphate adenosyltransferase: hldE (RIN69_19040).
3. D-glycero-beta-D-manno-Heptose 1,7-bisphosphate => D-glycero-beta-D-manno-Heptose 1-phosphate. D-glycero-beta-D-manno-Heptose 1,7-bisphosphate + H2O <=> D-glycero-beta-D-manno-Heptose 1-phosphate + Orthophosphate (R05647, EC 3.1.3.82). Catalysed by D-glycero-D-manno-heptose 1,7-bisphosphate phosphatase: gmhB (RIN69_04705).
4. D-glycero-beta-D-manno-Heptose 1-phosphate => ADP-D-glycero-beta-D-manno-heptose. ATP + D-glycero-beta-D-manno-Heptose 1-phosphate <=> Diphosphate + ADP-D-glycero-beta-D-manno-heptose (R05644, EC 2.7.7.70). Catalysed by D-beta-D-heptose 7-phosphate kinase / D-beta-D-heptose 1-phosphate adenosyltransferase: hldE.
5. ADP-D-glycero-beta-D-manno-heptose <=> ADP-L-glycero-beta-D-manno-heptose (R05176, EC 5.1.3.20). Catalysed by ADP-L-glycero-D-manno-heptose 6-epimerase: rfaD (RIN69_21795).

[Reaction sequence 3]
1. D-Ribulose 5-phosphate <=> D-Arabinose 5-phosphate. D-Arabinose 5-phosphate <=> D-Ribulose 5-phosphate (R01530, EC 5.3.1.13). Catalysed by arabinose-5-phosphate isomerase: kdsD (RIN69_02475).
2. D-Arabinose 5-phosphate => 3-Deoxy-D-manno-octulosonate 8-phosphate. 3-Deoxy-D-manno-octulosonate 8-phosphate + Orthophosphate <=> Phosphoenolpyruvate + D-Arabinose 5-phosphate + H2O (R03254, EC 2.5.1.55). Catalysed by 2-dehydro-3-deoxyphosphooctonate aldolase (KDO 8-P synthase): kdsA (RIN69_10210).
3. 3-Deoxy-D-manno-octulosonate 8-phosphate => 3-Deoxy-D-manno-octulosonate. 3-Deoxy-D-manno-octulosonate 8-phosphate + H2O <=> 3-Deoxy-D-manno-octulosonate + Orthophosphate (R03350, EC 3.1.3.45). Catalysed by 3-deoxy-D-manno-octulosonate 8-phosphate phosphatase (KDO 8-P phosphatase): kdsC (RIN69_02470).
4. 3-Deoxy-D-manno-octulosonate => CMP-3-deoxy-D-manno-octulosonate. CTP + 3-Deoxy-D-manno-octulosonate <=> Diphosphate + CMP-3-deoxy-D-manno-octulosonate (R03351, EC 2.7.7.38). Catalysed by 3-deoxy-manno-octulosonate cytidylyltransferase (CMP-KDO synthetase): kdsB (RIN69_08305).

[Reaction sequence 4]
1. D-Glucose 1-phosphate => dTDP-glucose. dTTP + D-Glucose 1-phosphate <=> Diphosphate + dTDP-glucose (R02328, EC 2.7.7.24). Catalysed by glucose-1-phosphate thymidylyltransferase: rfbA (RIN69_21385).
2. dTDP-glucose => dTDP-4-oxo-6-deoxy-D-glucose. dTDP-glucose <=> dTDP-4-oxo-6-deoxy-D-glucose + H2O (R06513, EC 4.2.1.46). Catalysed by dTDP-glucose 4,6-dehydratase: rffG (RIN69_21390).
3. dTDP-4-oxo-6-deoxy-D-glucose => dTDP-4-amino-4,6-dideoxy-D-galactose. dTDP-4-amino-4,6-dideoxy-D-galactose + 2-Oxoglutarate <=> dTDP-4-oxo-6-deoxy-D-glucose + L-Glutamate (R04438, EC 2.6.1.59). Catalysed by dTDP-4-amino-4,6-dideoxygalactose transaminase: rffA (RIN69_21375).
4. dTDP-4-amino-4,6-dideoxy-D-galactose => dTDP-4-acetamido-4,6-dideoxy-alpha-D-galactose. Acetyl-CoA + dTDP-4-amino-4,6-dideoxy-D-galactose <=> CoA + dTDP-4-acetamido-4,6-dideoxy-alpha-D-galactose (R10142, EC 2.3.1.210). Catalysed by dTDP-4-amino-4,6-dideoxy-D-galactose acyltransferase: rffC (RIN69_21380).

[Reaction sequence 5]
1. UDP-N-acetyl-alpha-D-glucosamine <=> UDP-N-acetyl-D-mannosamine (R00420, EC 5.1.3.14). Catalysed by UDP-N-acetylglucosamine 2-epimerase (non-hydrolysing): wecB (RIN69_21400).
2. UDP-N-acetyl-D-mannosamine => UDP-N-acetyl-D-mannosaminouronate. UDP-N-acetyl-D-mannosamine + 2 NAD+ + H2O <=> UDP-N-acetyl-D-mannosaminouronate + 2 NADH + 2 H+ (R03317, EC 1.1.1.336). Catalysed by UDP-N-acetyl-D-mannosaminuronic acid dehydrogenase: wecC (RIN69_21395).

[Reaction sequence 6 (genes listed for only part of it)]
1. Sedoheptulose 7-phosphate <=> D-glycero-alpha-D-manno-Heptose 7-phosphate (R09769, EC 5.3.1.28). Catalysed by D-sedoheptulose 7-phosphate isomerase: lpcA.
2. D-glycero-alpha-D-manno-Heptose 7-phosphate => D-glycero-alpha-D-manno-Heptose 1,7-bisphosphate. Reaction R09770. No gene is listed for this step.
3. D-glycero-alpha-D-manno-Heptose 1,7-bisphosphate => D-glycero-alpha-D-manno-Heptose 1-phosphate. D-glycero-alpha-D-manno-Heptose 1,7-bisphosphate + H2O <=> D-glycero-alpha-D-manno-Heptose 1-phosphate + Orthophosphate (R09771, EC 3.1.3.83). Catalysed by D-glycero-D-manno-heptose 1,7-bisphosphate phosphatase: gmhB.
4. D-glycero-alpha-D-manno-Heptose 1-phosphate => GDP-D-glycero-alpha-D-manno-heptose. Reaction R09772. No gene is listed for this step.

[Further reactions]
- D-Glucose 1-phosphate <=> UDP-glucose. UTP + D-Glucose 1-phosphate <=> Diphosphate + UDP-glucose (R00289, EC 2.7.7.9). Catalysed by UTP--glucose-1-phosphate uridylyltransferase: galU (RIN69_12700), galF (RIN69_14805).
- N-Acetyl-alpha-D-glucosamine 1-phosphate => UDP-N-acetyl-alpha-D-glucosamine. UTP + N-Acetyl-alpha-D-glucosamine 1-phosphate <=> Diphosphate + UDP-N-acetyl-alpha-D-glucosamine (R00416, EC 2.7.7.23). Catalysed by bifunctional UDP-N-acetylglucosamine pyrophosphorylase / glucosamine-1-phosphate N-acetyltransferase: glmU (RIN69_22270).

This pathway is O-Antigen nucleotide sugar biosynthesis - Winslowiella toletana.
KEGG pathway eto00541
Class: Metabolism > Glycan biosynthesis and metabolism

[Modules complete in this genome]
- CMP-KDO biosynthesis, ribulose-5P => CMP-KDO (M00063)
- ADP-LDmanHep biosynthesis, sedoheptulose-7P => ADP-LDmanHep (M00064)
- Und-P-alpha-L-Ara4N biosynthesis, UDP-Glc => UDP-L-Ara4FN => Und-P-alpha-L-Ara4N (M00761)
- UDP-ManNAcA biosynthesis, UDP-GlcNAc => UDP-ManNAcA (M01014)
- dTDP-D-Fuc4NAc biosynthesis, Glc-1P => dTDP-D-Fuc4NAc (M01025)
